Pathway: Lipoic acid metabolism - Saimiri boliviensis boliviensis (Bolivian squirrel monkey)
KEGG pathway sbq00785
Organism: Saimiri boliviensis boliviensis (Bolivian squirrel monkey) (Eukaryotes > Animals > Mammals > Primates)
The steps and any description are KEGG's general ones. This genome's genes are matched to them by orthology.
Class: Metabolism > Metabolism of cofactors and vitamins

## Pyruvate oxidation, pyruvate => acetyl-CoA (module M00307, complete in this genome)
1. Pyruvate + Thiamin diphosphate => 2-(alpha-Hydroxyethyl)thiamine diphosphate. Pyruvate + Thiamin diphosphate <=> 2-(alpha-Hydroxyethyl)thiamine diphosphate + CO2 (R00014, EC 1.2.4.1). Catalysed by pyruvate dehydrogenase E1 component subunit alpha: PDHA2 (101046119), PDHA1 (101051150); pyruvate dehydrogenase E1 component subunit beta: PDHB (101028429).
2. 2-(alpha-Hydroxyethyl)thiamine diphosphate + Enzyme N6-(lipoyl)lysine <=> [Dihydrolipoyllysine-residue acetyltransferase] S-acetyldihydrolipoyllysine + Thiamin diphosphate (R03270, EC 1.2.4.1). Catalysed by pyruvate dehydrogenase E1 component subunit alpha: PDHA2, PDHA1; pyruvate dehydrogenase E1 component subunit beta: PDHB.
3. [Dihydrolipoyllysine-residue acetyltransferase] S-acetyldihydrolipoyllysine => Acetyl-CoA + Enzyme N6-(dihydrolipoyl)lysine. Acetyl-CoA + Enzyme N6-(dihydrolipoyl)lysine <=> CoA + [Dihydrolipoyllysine-residue acetyltransferase] S-acetyldihydrolipoyllysine (R02569, EC 2.3.1.12). Catalysed by pyruvate dehydrogenase E2 component (dihydrolipoyllysine-residue acetyltransferase): DLAT (101036488).
* Alternative to steps 1-3: Pyruvate => Acetyl-CoA. Pyruvate + CoA + NAD+ <=> Acetyl-CoA + CO2 + NADH + H+ (R00209, EC 1.2.1.104). Catalysed by pyruvate dehydrogenase E1 component subunit alpha: PDHA2, PDHA1; pyruvate dehydrogenase E1 component subunit beta: PDHB; dihydrolipoyl dehydrogenase: DLD (101050596); pyruvate dehydrogenase E2 component (dihydrolipoyllysine-residue acetyltransferase): DLAT.
4. Enzyme N6-(dihydrolipoyl)lysine <=> Enzyme N6-(lipoyl)lysine. Enzyme N6-(dihydrolipoyl)lysine + NAD+ <=> Enzyme N6-(lipoyl)lysine + NADH + H+ (R07618, EC 1.8.1.4). Catalysed by dihydrolipoyl dehydrogenase: DLD.

## Glycine cleavage system (module M00621, complete in this genome)
1. Glycine + Lipoylprotein <=> [Protein]-S8-aminomethyldihydrolipoyllysine + CO2 (R03425, EC 1.4.4.2). Catalysed by glycine cleavage system P protein (glycine dehydrogenase): GLDC (101027438).
2. [Protein]-S8-aminomethyldihydrolipoyllysine + Tetrahydrofolate <=> Dihydrolipoylprotein + 5,10-Methylenetetrahydrofolate + Ammonia (R04125, EC 2.1.2.10). Catalysed by glycine cleavage system T protein (aminomethyltransferase): 101041390, AMT (101049203).
3. Dihydrolipoylprotein <=> Lipoylprotein. Dihydrolipoylprotein + NAD+ <=> Lipoylprotein + NADH + H+ (R03815, EC 1.8.1.4). Catalysed by dihydrolipoyl dehydrogenase: DLD.
4. From the substrate of step 2: Glycine + Tetrahydrofolate => Ammonia + 5,10-Methylenetetrahydrofolate. Glycine + Tetrahydrofolate + NAD+ <=> 5,10-Methylenetetrahydrofolate + Ammonia + CO2 + NADH + H+ (R01221, EC 1.4.1.27). Catalysed by glycine cleavage system P protein (glycine dehydrogenase): GLDC; dihydrolipoyl dehydrogenase: DLD; glycine cleavage system T protein (aminomethyltransferase): 101041390, AMT; glycine cleavage system H protein: GCSH (101040513).

## Lipoic acid biosynthesis, animals and bacteria, octanoyl-ACP => dihydrolipoyl-H => dihydrolipoyl-E2 (module M00883, complete in this genome)
1. Octanoyl-[acp] => [Glycine cleavage system H]-N6-octanoyl-L-lysine. Octanoyl-[acp] + Glycine cleavage system H <=> [Glycine cleavage system H]-N6-octanoyl-L-lysine + Acyl-carrier protein (R12428, EC 2.3.1.181). Catalysed by lipoyl(octanoyl) transferase 2: LIPT2 (101042950).
2. [Glycine cleavage system H]-N6-octanoyl-L-lysine => Dihydrolipoylprotein. [Glycine cleavage system H]-N6-octanoyl-L-lysine + [Fe-S] cluster scaffold protein carrying a [4Fe-4S]2+ cluster + 2 S-Adenosyl-L-methionine + 2 Reduced [2Fe-2S] ferredoxin + 8 H+ <=> Dihydrolipoylprotein + [Fe-S] cluster scaffold protein + 2 Hydrogen sulfide + 4 Fe2+ + 2 L-Methionine + 2 5'-Deoxyadenosine + 2 Oxidized [2Fe-2S] ferredoxin (R12424, EC 2.8.1.8). Catalysed by lipoyl synthase: LIAS (101035988).
3. Dihydrolipoylprotein => Enzyme N6-(dihydrolipoyl)lysine. Dihydrolipoylprotein + Lipoyl-carrier protein E2 <=> Glycine cleavage system H + Enzyme N6-(dihydrolipoyl)lysine (R12432, EC 2.3.1.204). Catalysed by lipoyltransferase 1: LIPT1 (101041934).

## Lipoic acid biosynthesis, plants and bacteria, octanoyl-ACP => dihydrolipoyl-E2/H (module M00881, partly present)
1. Octanoyl-[acp] => [Lipoyl-carrier protein E2]-N6-octanoyl-L-lysine. Octanoyl-[acp] + Lipoyl-carrier protein E2 <=> [Lipoyl-carrier protein E2]-N6-octanoyl-L-lysine + Acyl-carrier protein (R12427, EC 2.3.1.181). Catalysed by lipoyltransferase 1: LIPT1.
2. [Lipoyl-carrier protein E2]-N6-octanoyl-L-lysine => Enzyme N6-(dihydrolipoyl)lysine. [Lipoyl-carrier protein E2]-N6-octanoyl-L-lysine + [Fe-S] cluster scaffold protein carrying a [4Fe-4S]2+ cluster + 2 S-Adenosyl-L-methionine + 2 Reduced [2Fe-2S] ferredoxin + 8 H+ <=> Enzyme N6-(dihydrolipoyl)lysine + [Fe-S] cluster scaffold protein + 2 Hydrogen sulfide + 4 Fe2+ + 2 L-Methionine + 2 5'-Deoxyadenosine + 2 Oxidized [2Fe-2S] ferredoxin (R12423, EC 2.8.1.8). Catalysed by lipoyl synthase: LIAS.
3. From the substrate of step 1: Octanoyl-[acp] => [Glycine cleavage system H]-N6-octanoyl-L-lysine. Reaction R12428 (LIPT2), as in step 1 of module M00883.
4. [Glycine cleavage system H]-N6-octanoyl-L-lysine => Dihydrolipoylprotein. Reaction R12424 (LIAS), as in step 2 of module M00883.

## Further reactions
* Links Enzyme N6-(dihydrolipoyl)lysine + 2-Methylpropanoyl-CoA and [Dihydrolipoyllysine-residue (2-methylpropanoyl)transferase] S-(2-methylpropanoyl)dihydrolipoyllysine. 2-Methylpropanoyl-CoA + Enzyme N6-(dihydrolipoyl)lysine <=> CoA + [Dihydrolipoyllysine-residue (2-methylpropanoyl)transferase] S-(2-methylpropanoyl)dihydrolipoyllysine (R02662, EC 2.3.1.168). Catalysed by 2-oxoisovalerate dehydrogenase E2 component (dihydrolipoyl transacylase): DBT (101046338).
* Links Enzyme N6-(dihydrolipoyl)lysine + (S)-2-Methylbutanoyl-CoA and [Dihydrolipoyllysine-residue (2-methylpropanoyl)transferase] S-(2-methylbutanoyl)dihydrolipoyllysine. (S)-2-Methylbutanoyl-CoA + Enzyme N6-(dihydrolipoyl)lysine <=> CoA + [Dihydrolipoyllysine-residue (2-methylpropanoyl)transferase] S-(2-methylbutanoyl)dihydrolipoyllysine (R03174, EC 2.3.1.168). Catalysed by 2-oxoisovalerate dehydrogenase E2 component (dihydrolipoyl transacylase): DBT.
* Links Enzyme N6-(dihydrolipoyl)lysine + 3-Methylbutanoyl-CoA and [Dihydrolipoyllysine-residue (2-methylpropanoyl)transferase] S-(3-methylbutanoyl)dihydrolipoyllysine. 3-Methylbutanoyl-CoA + Enzyme N6-(dihydrolipoyl)lysine <=> CoA + [Dihydrolipoyllysine-residue (2-methylpropanoyl)transferase] S-(3-methylbutanoyl)dihydrolipoyllysine (R04097, EC 2.3.1.168). Catalysed by 2-oxoisovalerate dehydrogenase E2 component (dihydrolipoyl transacylase): DBT.
* 2-Oxoglutarate + Thiamin diphosphate => 3-Carboxy-1-hydroxypropyl-ThPP. 2-Oxoglutarate + Thiamin diphosphate <=> 3-Carboxy-1-hydroxypropyl-ThPP + CO2 (R00621, EC 1.2.4.2). Catalysed by 2-oxoglutarate dehydrogenase E1 component: OGDH (101030121), OGDHL (101030855).
* 3-Carboxy-1-hydroxypropyl-ThPP + Enzyme N6-(lipoyl)lysine <=> [Dihydrolipoyllysine-residue succinyltransferase] S-succinyldihydrolipoyllysine + Thiamin diphosphate (R03316, EC 1.2.4.2). Catalysed by 2-oxoglutarate dehydrogenase E1 component: OGDH, OGDHL.
* Links Thiamin diphosphate + 3-Methyl-2-oxobutanoic acid and 2-Methyl-1-hydroxypropyl-ThPP. 3-Methyl-2-oxobutanoic acid + Thiamin diphosphate <=> 2-Methyl-1-hydroxypropyl-ThPP + CO2 (R07599, EC 1.2.4.4). Catalysed by 2-oxoisovalerate dehydrogenase E1 component subunit alpha: BCKDHA (101049760); 2-oxoisovalerate dehydrogenase E1 component subunit beta: BCKDHB (101033639).
* Links 2-Methyl-1-hydroxypropyl-ThPP + Enzyme N6-(lipoyl)lysine and Thiamin diphosphate + [Dihydrolipoyllysine-residue (2-methylpropanoyl)transferase] S-(2-methylpropanoyl)dihydrolipoyllysine. 2-Methyl-1-hydroxypropyl-ThPP + Enzyme N6-(lipoyl)lysine <=> [Dihydrolipoyllysine-residue (2-methylpropanoyl)transferase] S-(2-methylpropanoyl)dihydrolipoyllysine + Thiamin diphosphate (R07600, EC 1.2.4.4). Catalysed by 2-oxoisovalerate dehydrogenase E1 component subunit alpha: BCKDHA; 2-oxoisovalerate dehydrogenase E1 component subunit beta: BCKDHB.
* Links Thiamin diphosphate + 4-Methyl-2-oxopentanoate and 3-Methyl-1-hydroxybutyl-ThPP. 4-Methyl-2-oxopentanoate + Thiamin diphosphate <=> 3-Methyl-1-hydroxybutyl-ThPP + CO2 (R07601, EC 1.2.4.4). Catalysed by 2-oxoisovalerate dehydrogenase E1 component subunit alpha: BCKDHA; 2-oxoisovalerate dehydrogenase E1 component subunit beta: BCKDHB.
* Links 3-Methyl-1-hydroxybutyl-ThPP + Enzyme N6-(lipoyl)lysine and Thiamin diphosphate + [Dihydrolipoyllysine-residue (2-methylpropanoyl)transferase] S-(3-methylbutanoyl)dihydrolipoyllysine. 3-Methyl-1-hydroxybutyl-ThPP + Enzyme N6-(lipoyl)lysine <=> [Dihydrolipoyllysine-residue (2-methylpropanoyl)transferase] S-(3-methylbutanoyl)dihydrolipoyllysine + Thiamin diphosphate (R07602, EC 1.2.4.4). Catalysed by 2-oxoisovalerate dehydrogenase E1 component subunit alpha: BCKDHA; 2-oxoisovalerate dehydrogenase E1 component subunit beta: BCKDHB.
* Links Thiamin diphosphate + (S)-3-Methyl-2-oxopentanoic acid and 2-Methyl-1-hydroxybutyl-ThPP. (S)-3-Methyl-2-oxopentanoic acid + Thiamin diphosphate <=> 2-Methyl-1-hydroxybutyl-ThPP + CO2 (R07603, EC 1.2.4.4). Catalysed by 2-oxoisovalerate dehydrogenase E1 component subunit alpha: BCKDHA; 2-oxoisovalerate dehydrogenase E1 component subunit beta: BCKDHB.
* Links 2-Methyl-1-hydroxybutyl-ThPP + Enzyme N6-(lipoyl)lysine and Thiamin diphosphate + [Dihydrolipoyllysine-residue (2-methylpropanoyl)transferase] S-(2-methylbutanoyl)dihydrolipoyllysine. 2-Methyl-1-hydroxybutyl-ThPP + Enzyme N6-(lipoyl)lysine <=> [Dihydrolipoyllysine-residue (2-methylpropanoyl)transferase] S-(2-methylbutanoyl)dihydrolipoyllysine + Thiamin diphosphate (R07604, EC 1.2.4.4). Catalysed by 2-oxoisovalerate dehydrogenase E1 component subunit alpha: BCKDHA; 2-oxoisovalerate dehydrogenase E1 component subunit beta: BCKDHB.
* Thiamin diphosphate + 2-Oxoadipate => 4-Carboxy-1-hydroxybutyryl-ThPP. 2-Oxoadipate + Thiamin diphosphate <=> 4-Carboxy-1-hydroxybutyryl-ThPP + CO2 (R13166, EC 1.2.4.-). Catalysed by 2-oxoadipate dehydrogenase E1 component: DHTKD1 (101035476).
* 4-Carboxy-1-hydroxybutyryl-ThPP + Enzyme N6-(lipoyl)lysine <=> [Dihydrolipoyllysine-residue succinyltransferase] S-glutaryldihydrolipoyllysine + Thiamin diphosphate (R13167, EC 1.2.4.-). Catalysed by 2-oxoadipate dehydrogenase E1 component: DHTKD1.
* [Dihydrolipoyllysine-residue succinyltransferase] S-glutaryldihydrolipoyllysine => Enzyme N6-(dihydrolipoyl)lysine + Glutaryl-CoA. Glutaryl-CoA + Enzyme N6-(dihydrolipoyl)lysine <=> CoA + [Dihydrolipoyllysine-residue succinyltransferase] S-glutaryldihydrolipoyllysine (R02571, EC 2.3.1.61). Catalysed by 2-oxoglutarate dehydrogenase E2 component (dihydrolipoamide succinyltransferase): DLST (101041930).
* [Dihydrolipoyllysine-residue succinyltransferase] S-succinyldihydrolipoyllysine => Succinyl-CoA + Enzyme N6-(dihydrolipoyl)lysine. Succinyl-CoA + Enzyme N6-(dihydrolipoyl)lysine <=> CoA + [Dihydrolipoyllysine-residue succinyltransferase] S-succinyldihydrolipoyllysine (R02570, EC 2.3.1.61). Catalysed by 2-oxoglutarate dehydrogenase E2 component (dihydrolipoamide succinyltransferase): DLST.
* Lipoyl-AMP => Enzyme N6-(lipoyl)lysine. Lipoyl-AMP + Lipoyl-carrier protein E2 <=> Enzyme N6-(lipoyl)lysine + AMP (R12450). Catalysed by lipoyltransferase 1: LIPT1.

## Modules complete in this genome
* Glycine cleavage system (M00621)
* Pyruvate oxidation, pyruvate => acetyl-CoA (M00307)
* Lipoic acid biosynthesis, eukaryotes, octanoyl-ACP => dihydrolipoyl-H (M00882)
* Lipoic acid biosynthesis, animals and bacteria, octanoyl-ACP => dihydrolipoyl-H => dihydrolipoyl-E2 (M00883)
